# Pyrimidine metabolism - Actinomycetospora sp. NBC_00405
KEGG pathway acty00240
Organism: Actinomycetospora sp. NBC_00405 (Prokaryotes > Bacteria > Actinomycetota > Actinomycetospora)
Derived from the reference map by orthology, which does not show that the pathway is active here.
Class: Metabolism > Nucleotide metabolism

## Pyrimidine deoxyribonucleotide biosynthesis, UDP => dTTP (module M00938, complete in this genome)
1) UDP => dUDP. dUDP + Thioredoxin disulfide + H2O <=> Thioredoxin + UDP (R02018, EC 1.17.4.1). Catalysed by ribonucleoside-diphosphate reductase alpha chain: OG774_09820; ribonucleoside-diphosphate reductase beta chain: OG774_01930, OG774_10120.
2) dUDP <=> dUTP. ATP + dUDP <=> ADP + dUTP (R02331, EC 2.7.4.6). Catalysed by nucleoside-diphosphate kinase: ndk (OG774_00320).
3) dUTP => dUMP. dUTP + H2O <=> dUMP + Diphosphate (R02100, EC 3.6.1.23). Catalysed by dUTP diphosphatase: dut (OG774_09515).
4) dUMP => dTMP. 5,10-Methylenetetrahydrofolate + dUMP + NADPH + H+ <=> Tetrahydrofolate + dTMP + NADP+ (R06613, EC 2.1.1.148). Catalysed by thymidylate synthase (FAD): thyX (OG774_10185).
5) dTMP => dTDP. ATP + dTMP <=> ADP + dTDP (R02094, EC 2.7.4.9). Catalysed by dTMP kinase: OG774_12690, OG774_18460.
6) dTDP <=> dTTP. ATP + dTDP <=> ADP + dTTP (R02093, EC 2.7.4.6). Catalysed by nucleoside-diphosphate kinase: ndk.

## Pyrimidine ribonucleotide biosynthesis, UMP => UDP/UTP,CDP/CTP (module M00052, complete in this genome)
1) UMP <=> UDP. ATP + UMP <=> ADP + UDP (R00158, EC 2.7.4.22). Catalysed by uridylate kinase: pyrH (OG774_10650).
2) UDP <=> UTP. ATP + UDP <=> ADP + UTP (R00156, EC 2.7.4.6). Catalysed by nucleoside-diphosphate kinase: ndk.
3) UTP => CTP. ATP + UTP + Ammonia <=> ADP + Orthophosphate + CTP (R00571, EC 6.3.4.2). Catalysed by CTP synthase: OG774_03715. Alternatively: ATP + UTP + L-Glutamine + H2O <=> ADP + Orthophosphate + CTP + L-Glutamate (R00573, EC 6.3.4.2). Catalysed by CTP synthase: OG774_03715.
4) CTP <=> CDP. ATP + CDP <=> ADP + CTP (R00570, EC 2.7.4.6). Catalysed by nucleoside-diphosphate kinase: ndk.

## Deoxyribonucleotide biosynthesis, ADP/GDP/CDP/UDP => dATP/dGTP/dCTP/dUTP (module M00053, complete in this genome)
1) ADP => dADP. dADP + Thioredoxin disulfide + H2O <=> Thioredoxin + ADP (R02017, EC 1.17.4.1). Catalysed by ribonucleoside-diphosphate reductase alpha chain: OG774_09820; ribonucleoside-diphosphate reductase beta chain: OG774_01930, OG774_10120.
2) dADP => dATP. ATP + dADP <=> ADP + dATP (R01137, EC 2.7.4.6). Catalysed by nucleoside-diphosphate kinase: ndk.
3) New starting compound: GDP => dGDP. dGDP + Thioredoxin disulfide + H2O <=> GDP + Thioredoxin (R02019, EC 1.17.4.1). Catalysed by ribonucleoside-diphosphate reductase alpha chain: OG774_09820; ribonucleoside-diphosphate reductase beta chain: OG774_01930, OG774_10120.
4) dGDP => dGTP. ATP + dGDP <=> ADP + dGTP (R01857, EC 2.7.4.6). Catalysed by nucleoside-diphosphate kinase: ndk.
5) New starting compound: CDP => dCDP. dCDP + Thioredoxin disulfide + H2O <=> Thioredoxin + CDP (R02024, EC 1.17.4.1). Catalysed by ribonucleoside-diphosphate reductase alpha chain: OG774_09820; ribonucleoside-diphosphate reductase beta chain: OG774_01930, OG774_10120.
6) dCDP <=> dCTP. ATP + dCDP <=> ADP + dCTP (R02326, EC 2.7.4.6). Catalysed by nucleoside-diphosphate kinase: ndk.
7) New starting compound: UDP => dUDP. Reaction R02018 (OG774_09820, OG774_01930, OG774_10120), as in step 1 of module M00938.
8) dUDP <=> dUTP. Reaction R02331 (ndk), as in step 2 of module M00938.

## De novo pyrimidine biosynthesis, glutamine (+ PRPP) => UMP (module M00051, partly present)
1) L-Glutamine => Carbamoyl phosphate. 2 ATP + L-Glutamine + HCO3- + H2O <=> 2 ADP + Orthophosphate + L-Glutamate + Carbamoyl phosphate (R00575, EC 6.3.5.5). Catalysed by carbamoyl-phosphate synthase large subunit: carB (OG774_05915); carbamoyl-phosphate synthase small subunit: carA (OG774_05920).
2) Carbamoyl phosphate => N-Carbamoyl-L-aspartate. Carbamoyl phosphate + L-Aspartate <=> Orthophosphate + N-Carbamoyl-L-aspartate (R01397, EC 2.1.3.2). Catalysed by aspartate carbamoyltransferase catalytic subunit: OG774_05930.
3) N-Carbamoyl-L-aspartate <=> (S)-Dihydroorotate. (S)-Dihydroorotate + H2O <=> N-Carbamoyl-L-aspartate (R01993, EC 3.5.2.3). Catalysed by dihydroorotase: OG774_05925.
4) (S)-Dihydroorotate <=> Orotate. (S)-Dihydroorotate + Quinone <=> Orotate + Hydroquinone (R01868, EC 1.3.5.2). Catalysed by dihydroorotate dehydrogenase: OG774_05825.
5) Orotate + 5-Phospho-alpha-D-ribose 1-diphosphate <=> Orotidine 5'-phosphate. Orotidine 5'-phosphate + Diphosphate <=> Orotate + 5-Phospho-alpha-D-ribose 1-diphosphate (R01870, EC 2.4.2.10). Catalysed by orotate phosphoribosyltransferase: pyrE (OG774_22065).
6) Orotidine 5'-phosphate => UMP. Orotidine 5'-phosphate <=> UMP + CO2 (R00965, EC 4.1.1.23). Catalysed by orotidine-5'-phosphate decarboxylase: pyrF (OG774_05910).

## Further reactions
  3-Ureidopropionate => beta-Alanine. 3-Ureidopropionate + H2O <=> beta-Alanine + CO2 + Ammonia (R00905, EC 3.5.1.6). Catalysed by beta-ureidopropionase / N-carbamoyl-L-amino-acid hydrolase: OG774_02135.
  (R)-3-Ureidoisobutyrate => (R)-3-Amino-2-methylpropanoate. (R)-3-Ureidoisobutyrate + H2O <=> (R)-3-Amino-2-methylpropanoate + CO2 + Ammonia (R04666, EC 3.5.1.6). Catalysed by beta-ureidopropionase / N-carbamoyl-L-amino-acid hydrolase: OG774_02135.
  Uracil => (Z)-3-Ureidoacrylate peracid. Uracil + Reduced FMN + Oxygen <=> (Z)-3-Ureidoacrylate peracid + FMN (R09936, EC 1.14.99.46). Catalysed by pyrimidine oxygenase: rutA (OG774_11880).
  Uracil => UMP. UMP + Diphosphate <=> Uracil + 5-Phospho-alpha-D-ribose 1-diphosphate (R00966, EC 2.4.2.9). Catalysed by uracil phosphoribosyltransferase: upp (OG774_25320); pyrimidine operon attenuation protein / uracil phosphoribosyltransferase: pyrR (OG774_05935).
  UMP => Uridine. UMP + H2O <=> Uridine + Orthophosphate (R00963, EC 3.1.3.5). Catalysed by 5'-nucleotidase: OG774_16865.
  Uracil <=> Pseudouridine 5'-phosphate. Uracil + D-Ribose 5-phosphate <=> Pseudouridine 5'-phosphate + H2O (R01055, EC 4.2.1.70). Catalysed by pseudouridylate synthase: OG774_28040.
  dUMP => dUDP. ATP + dUMP <=> ADP + dUDP (R02098, EC 2.7.4.9). Catalysed by dTMP kinase: OG774_12690, OG774_18460.
  dUMP => Deoxyuridine. dUMP + H2O <=> Deoxyuridine + Orthophosphate (R02102, EC 3.1.3.5). Catalysed by 5'-nucleotidase: OG774_16865.
  dTMP => Thymidine. dTMP + H2O <=> Thymidine + Orthophosphate (R01569, EC 3.1.3.5). Catalysed by 5'-nucleotidase: OG774_16865.
  dTTP => dTMP. dTTP + H2O <=> dTMP + Diphosphate (R11323, EC 3.6.1.-). Catalysed by nucleoside triphosphate pyrophosphatase: OG774_12975.
  UTP => UMP. UTP + H2O <=> UMP + Diphosphate (R00662, EC 3.6.1.-). Catalysed by nucleoside triphosphate pyrophosphatase: OG774_12975.
  CTP => CMP. CTP + H2O <=> CMP + Diphosphate (R00515, EC 3.6.1.-). Catalysed by nucleoside triphosphate pyrophosphatase: OG774_12975.
  Cytosine => Uracil. Cytosine + H2O <=> Uracil + Ammonia (R00974, EC 3.5.4.1). Catalysed by cytosine/creatinine deaminase: OG774_15180; cytosine/creatinine deaminase: OG774_23355.
  CMP => Cytidine. CMP + H2O <=> Cytidine + Orthophosphate (R00511, EC 3.1.3.5). Catalysed by 5'-nucleotidase: OG774_16865.
  CMP <=> CDP. ATP + CMP <=> ADP + CDP (R00512, EC 2.7.4.25). Catalysed by CMP/dCMP kinase: cmk (OG774_03790).
  dCMP => Deoxycytidine. dCMP + H2O <=> Deoxycytidine + Orthophosphate (R01664, EC 3.1.3.5). Catalysed by 5'-nucleotidase: OG774_16865.
  dCMP <=> dCDP. ATP + dCMP <=> ADP + dCDP (R01665, EC 2.7.4.25). Catalysed by CMP/dCMP kinase: cmk.
  2'-Deoxy-5-hydroxymethylcytidine-5'-diphosphate => 2'-Deoxy-5-hydroxymethylcytidine-5'-triphosphate. 2'-Deoxy-5-hydroxymethylcytidine-5'-diphosphate + ATP <=> 2'-Deoxy-5-hydroxymethylcytidine-5'-triphosphate + ADP (R00139, EC 2.7.4.6). Catalysed by nucleoside-diphosphate kinase: ndk.
  dCTP => dUTP. dCTP + H2O <=> dUTP + Ammonia (R02325, EC 3.5.4.13). Catalysed by dCTP deaminase: dcd (OG774_21895).
  5-Methylcytosine => Thymine. 5-Methylcytosine + H2O <=> Thymine + Ammonia (R01411, EC 3.5.4.1). Catalysed by cytosine/creatinine deaminase: OG774_15180; cytosine/creatinine deaminase: OG774_23355.

## Compounds on the reference map, across all species
UDP; DNA; RNA; CMP; CTP; L-Glutamine; UTP; Urea; beta-Alanine; UMP; Uracil; CDP; 5-Phospho-alpha-D-ribose 1-diphosphate; Carbamoyl phosphate; Thymine; Thymidine; 3-Oxopropanoate; dCMP; Orotate; Uridine; (S)-Dihydroorotate; dTDP; dTMP; dUMP; Cytosine; Malonate; 5,6-Dihydrouracil; N-Carbamoyl-L-aspartate; dCTP; dTTP; dUTP; Cytidine; Deoxyuridine; 2-Deoxy-D-ribose 1-phosphate; dCDP; Barbiturate; Deoxycytidine; 3',5'-Cyclic CMP; 3-Hydroxypropanoate; Orotidine 5'-phosphate; Pseudouridine 5'-phosphate; (R)-3-Amino-2-methylpropanoate; dUDP; 3'-UMP; Carbamate; Pseudouridine; Methylmalonate; 2',3'-Cyclic CMP; 2',3'-Cyclic UMP; 5-Methylcytosine; 3-Ureidopropionate; 5-Hydroxymethyldeoxycytidylate; 5-Methylbarbiturate; 3'-CMP; P1,P4-Bis(5'-uridyl) tetraphosphate; 2'-Deoxy-5-hydroxymethylcytidine-5'-diphosphate; 2'-Deoxy-5-hydroxymethylcytidine-5'-triphosphate; 3-Oxo-3-ureidopropanoate; (Z)-3-Ureidoacrylate peracid; (Z)-3-Peroxyaminoacrylate; Aminoacrylate; Ureidoacrylate; 3-Oxo-3-ureidoisobutyrate; (R)-5,6-Dihydrothymine; (R)-3-Ureidoisobutyrate; 3',5'-Cyclic UMP

## Modules complete in this genome
  Pyrimidine ribonucleotide biosynthesis, UMP => UDP/UTP,CDP/CTP (M00052)
  Deoxyribonucleotide biosynthesis, ADP/GDP/CDP/UDP => dATP/dGTP/dCTP/dUTP (M00053)
  Pyrimidine deoxyribonucleotide biosynthesis, UDP => dTTP (M00938)

## Related pathways
  Pentose phosphate pathway; Arginine biosynthesis; Alanine, aspartate and glutamate metabolism; Valine, leucine and isoleucine degradation; beta-Alanine metabolism
